Dimethylallyl diphosphate biosynthesis in Peribacillus saganii

Class: Isoprenoid biosynthesis. Proteins placed by automatic annotation (unreviewed entries).

Sub-pathway: dimethylallyl diphosphate from (2E)-4-hydroxy-3-methylbutenyl diphosphate
Step 1 of 1: 4-hydroxy-3-methylbut-2-enyl diphosphate reductase (EC 1.17.7.4). Genes: ispH (D0469_00940, A0A372LUF4)
  dimethylallyl diphosphate + 2 oxidized [2Fe-2S]-[ferredoxin] + H2O = (2E)-4-hydroxy-3-methylbut-2-enyl diphosphate + 2 reduced [2Fe-2S]-[ferredoxin] + 2 H(+) [RHEA:24825]
  isopentenyl diphosphate + 2 oxidized [2Fe-2S]-[ferredoxin] + H2O = (2E)-4-hydroxy-3-methylbut-2-enyl diphosphate + 2 reduced [2Fe-2S]-[ferredoxin] + 2 H(+) [RHEA:24488]
